# Lipid metabolism > fatty acid biosynthesis > acetyl-CoA generation > plastidial pyruvate kinase

Organism: Secale cereale
Source: MapMan bin assignment (PLAZA 5.0)

Genes assigned to this bin (5):
- GWHGASIY028594
- GWHGASIY015402
- GWHGASIY018041
- GWHGASIY008098
- GWHGASIY015403

Identifier: 5.1.2.1
Parent bin: Lipid metabolism > fatty acid biosynthesis > acetyl-CoA generation
